AMP biosynthesis via de novo pathway in Synchytrium microbalum

Class: Purine metabolism. Proteins placed by automatic annotation (unreviewed entries).

Sub-pathway: AMP from IMP
Step 1 of 2: adenylosuccinate synthase (EC 6.3.4.4). Genes: ADE12 (SmJEL517_g03236, A0A507C983)
  IMP + L-aspartate + GTP = N(6)-(1,2-dicarboxyethyl)-AMP + GDP + phosphate + 2 H(+) [RHEA:15753]
Step 2 of 2: adenylosuccinate lyase (EC 4.3.2.2). Genes: ADE13 (SmJEL517_g06172, A0A507BXZ6)
  (2S)-2-[5-amino-1-(5-phospho-beta-D-ribosyl)imidazole-4-carboxamido]succinate = 5-amino-1-(5-phospho-beta-D-ribosyl)imidazole-4-carboxamide + fumarate [RHEA:23920]
  N(6)-(1,2-dicarboxyethyl)-AMP = fumarate + AMP [RHEA:16853]
